Organism: Heterocephalus glaber
Source: Rat Genome Database Pathway Ontology annotations
Evidence codes: ISO sequence orthology

Genes annotated directly: ISO from SMPDB (22):
- Hsd17b7 (hydroxysteroid 17-beta dehydrogenase 7)
- Cyp51a1 (cytochrome P450 family 51 subfamily A member 1)
- Msmo1 (methylsterol monooxygenase 1)
- Ggps1 (geranylgeranyl diphosphate synthase 1)
- Soat1 (sterol O-acyltransferase 1)
- Idi1 (isopentenyl-diphosphate delta isomerase 1)
- Lss (lanosterol synthase)
- Fdft1 (farnesyl-diphosphate farnesyltransferase 1)
- Dhcr24 (24-dehydrocholesterol reductase)
- Lipa (lipase A, lysosomal acid type)
- Tm7sf2 (transmembrane 7 superfamily member 2)
- Fdps (farnesyl diphosphate synthase)
- Ebp (EBP cholestenol delta-isomerase)
- Hmgcr (3-hydroxy-3-methylglutaryl-CoA reductase)
- Pmvk (phosphomevalonate kinase)
- Sqle (squalene epoxidase)
- Mvd (mevalonate diphosphate decarboxylase)
- Hmgcs1 (3-hydroxy-3-methylglutaryl-CoA synthase 1)
- Mvk (mevalonate kinase)
- Sc5d (sterol-C5-desaturase)
- Nsdhl (NAD(P) dependent 3-beta-hydroxysteroid dehydrogenase NSDHL)
- Acat2 (acetyl-CoA acetyltransferase 2)

Pathway: ibandronate pharmacodynamics pathway
The pathway of ibandronate-target interaction and of the biochemical or physiological responses to drug. Ibandronate is a nitrogenous bisphosphonate drug used to treat bone diseases. Genetic variations can cause differences in the response of the organism to the drug.
Identifier: PW:0002002
Parent terms: is a ibandronate drug pathway
